# ABC transporters - Basilea psittacipulmonis
KEGG pathway bpsi02010
Organism: Basilea psittacipulmonis (Prokaryotes > Bacteria > Betaproteobacteria > Basilea)
Derived from the reference map by orthology, which does not show that the pathway is active here.
Class: Environmental Information Processing > Membrane transport

Interactions and regulation (reference wiring, genes placed by orthology)
  Orthophosphate is linked to the complex of IX83_02805 [pstB] + IX83_02800 [pstA] + IX83_02795 [pstC] + IX83_02790 [pstS] (relation type not given).
  L-Lysine/L-Arginine/L-Ornithine is linked to the complex of IX83_04925 [hisQ] + IX83_04920 [hisM] (relation type not given).
  L-Glutamine is linked to the complex of glnQ + IX83_02110 [glnP] + glnH/IX83_02100 [glnH] (relation type not given).
  L-Histidine is linked to the complex of IX83_04925 [hisQ] + IX83_04920 [hisM] + IX83_04930 [hisJ] (relation type not given).
  Capsular polysaccharide is linked to the complex of IX83_02210 [kpsM] + IX83_02205 [kpsT] + IX83_02215 [kpsE] (relation type not given).
  L-Glutamate/L-Aspartate is linked to the complex of IX83_08230 [gltL] + IX83_08240 [gltJ] + IX83_08235 [gltK] + IX83_01070 [gltI]/IX83_08245 [gltI]/IX83_08250 [gltI] (relation type not given).
  Fe3+ is linked to the complex of IX83_04090 [afuC] + IX83_04085 [afuB] + IX83_04080 [afuA] (relation type not given).
  Molybdate is linked to the complex of IX83_05065 [modC] + IX83_05070 [modB] + IX83_05075 [modA] (relation type not given).
  L-Cystine is linked to the complex of IX83_01700 [tcyB] + IX83_01695 [tcyA] (relation type not given).
  L-Amino acid is linked to the complex of IX83_07935 [aapP] + IX83_07940 [aapM] + IX83_07945 [aapQ] + IX83_01900 [aapJ] (relation type not given).
  Lipoprotein is linked to the complex of IX83_03845 [lolD] + IX83_03840 [lolC_E_F] (relation type not given).
  Putrescine is linked to the complex of IX83_05185 [potI] + IX83_05195 [potG] + IX83_05200 [potF] + IX83_05190 [potH] (relation type not given).
  Lipopolysaccharide is linked to the complex of IX83_01255 [lptB] + IX83_02180 [lptG] + IX83_06645 [lptF] (relation type not given).
  L-Valine/L-Leucine/L-Isoleucine is linked to the complex of IX83_06195 [livF] + IX83_06200 [livG] + IX83_06205 [livH] + IX83_06210 [livK] (relation type not given).
  D-Methionine is linked to the complex of IX83_08600 [metN] + IX83_08510 [metI]/IX83_08595 [metI] + IX83_08590 [metQ] (relation type not given).
  Phospholipid is linked to the complex of IX83_03405 [mlaF]/IX83_08470 [mlaF] + IX83_03400 [mlaE]/IX83_08465 [mlaE] + IX83_08450 [mlaC] + IX83_03410 [mlaD]/IX83_08460 [mlaD] (relation type not given).
  sn-Glycerol 3-phosphate is linked to the complex of ugpC + IX83_03755 [ugpE] + IX83_03760 [ugpA] + IX83_03765 [ugpB] (relation type not given).

Genes
  IX83_05075: hypothetical protein [K02020]
  IX83_05070: hypothetical protein [K02018]
  IX83_05065: hypothetical protein [K02017; EC 7.3.2.5]
  IX83_04080: iron ABC transporter substrate-binding protein [K02012]
  IX83_04085: hypothetical protein [K02011]
  IX83_04090: hypothetical protein [K02010; EC 7.2.2.7]
  IX83_05200: ABC transporter substrate-binding protein [K11073]
  IX83_05185: spermidine/putrescine ABC transporter permease [K11074]
  IX83_05190: spermidine/putrescine ABC transporter permease [K11075]
  IX83_05195: transporter [K11076; EC 7.6.2.16]
  IX83_08450: ABC transporter [K07323]
  IX83_03410: hypothetical protein [K02067]
  IX83_08460: ABC transporter substrate-binding protein [K02067]
  IX83_03400: ABC transporter permease [K02066]
  IX83_08465: ABC transporter permease [K02066]
  IX83_03405: iron ABC transporter ATP-binding protein [K02065]
  IX83_08470: toluene ABC transporter ATP-binding protein [K02065]
  IX83_03765: glycerol-3-phosphate ABC transporter substrate-binding protein [K05813]
  IX83_03760: glycerol-3-phosphate transporter permease [K05814]
  IX83_03755: glycerol-3-phosphate transporter membrane protein [K05815]
  ugpC (IX83_03750): glycerol-3-phosphate transporter ATP-binding subunit [K05816; EC 7.6.2.10]
  IX83_02790: phosphate ABC transporter substrate-binding protein [K02040]
  IX83_02795: phosphate ABC transporter permease [K02037]
  IX83_02800: hypothetical protein [K02038]
  IX83_02805: phosphate ABC transporter ATP-binding protein [K02036; EC 7.3.2.1]
  IX83_04920: amino acid ABC transporter permease [K10015]
  IX83_04925: hypothetical protein [K10016]
  IX83_04930: hypothetical protein [K10014]
  IX83_02100: hypothetical protein [K10036]
  glnH (IX83_02105): glutamine ABC transporter substrate-bindnig protein [K10036]
  IX83_02110: hypothetical protein [K10037]
  glnQ (IX83_02115): glutamine ABC transporter ATP-binding protein [K10038; EC 7.4.2.1]
  IX83_01070: hypothetical protein [K10001]
  IX83_08245: ABC transporter [K10001]
  IX83_08250: ABC transporter [K10001]
  IX83_08235: amino acid ABC transporter permease [K10002]
  IX83_08240: glutamate ABC transporter permease [K10003]
  IX83_08230: hypothetical protein [K10004; EC 7.4.2.1]
  IX83_01900: amino acid ABC transporter substrate-binding protein [K09969]
  IX83_07945: amino acid ABC transporter permease [K09970]
  IX83_07940: amino acid ABC transporter permease [K09971]
  IX83_07935: ABC transporter ATP-binding protein [K09972; EC 7.4.2.1]
  IX83_01695: amino acid ABC transporter substrate-binding protein [K02424]
  IX83_01700: cysteine ABC transporter permease [K10009]
  IX83_06210: branched-chain amino acid ABC transporter substrate-binding protein [K01999]
  IX83_06205: ABC transporter permease [K01997]
  IX83_06200: hypothetical protein [K01995, K01998]
  IX83_06195: metal-dependent hydrolase [K01996]
  IX83_08590: methionine ABC transporter substrate-binding protein [K02073]
  IX83_08510: methionine ABC transporter ATP-binding protein [K02072]
  IX83_08595: metal ABC transporter permease [K02072]
  IX83_08600: methionine ABC transporter ATP-binding protein [K02071]
  IX83_02215: capsule biosynthesis protein [K10107]
  IX83_02210: sugar ABC transporter permease [K09688]
  IX83_02205: ATP-binding protein [K09689; EC 7.6.2.12]
  IX83_03840: cell division protein FtsX [K09808]
  IX83_03845: lipoprotein ABC transporter ATP-binding protein [K09810; EC 7.6.2.-]
  IX83_06645: permease [K07091]
  IX83_02180: hypothetical protein [K11720]
  IX83_01255: sugar ABC transporter ATP-binding protein [K06861; EC 7.5.2.5]
  IX83_05140: lipid transporter ATP-binding/permease [K11085; EC 7.5.2.6]
  IX83_01315: multidrug ABC transporter ATP-binding protein [K18893]
  IX83_03585: macrolide transporter [K05685; EC 7.6.2.-]
  IX83_01800: hypothetical protein [K02471]
